Organism: Algoriphagus locisalis. Proteins placed by automatic annotation (unreviewed entries).

Sub-pathway: FMN from riboflavin (ATP route)
Step 1 of 1: riboflavin kinase (EC 2.7.1.26); FAD synthase (EC 2.7.7.2). Genes: SAMN04489724_1217 (A0A1I6YTV8)
  riboflavin + ATP = FMN + ADP + H(+) [RHEA:14357]
  FMN + ATP + H(+) = FAD + diphosphate [RHEA:17237]

Pathway: FMN biosynthesis (cofactor biosynthesis) in Algoriphagus locisalis.
